DTTP biosynthesis in Mycolicibacterium elephantis DSM 44368

Class: Pyrimidine metabolism. Proteins placed by automatic annotation (unreviewed entries).

Member: thymidylate synthase (EC 2.1.1.45). Genes: thyA (MELE44368_10385, A0A439DZ41)
  dUMP + (6R)-5,10-methylene-5,6,7,8-tetrahydrofolate = 7,8-dihydrofolate + dTMP [RHEA:12104]
Member: thymidylate synthase (FAD) (EC 2.1.1.148). Genes: thyX (MELE44368_10405, A0A439DZ32)
  dUMP + (6R)-5,10-methylene-5,6,7,8-tetrahydrofolate + NADPH + H(+) = dTMP + (6S)-5,6,7,8-tetrahydrofolate + NADP(+) [RHEA:29043]
